Collecting duct acid secretion - Chlorocebus sabaeus (green monkey)
KEGG pathway csab04966
Organism: Chlorocebus sabaeus (green monkey) (Eukaryotes > Animals > Mammals > Primates)
The steps and any description are KEGG's general ones. This genome's genes are matched to them by orthology.
Class: Organismal Systems > Excretory system

One of the important roles of the collecting duct segment of the kidney nephron is acid secretion. As daily food intake loads acid into the body, urinary acid excretion is essential, and urine pH can drop as low as 4.5. The alpha-intercalated cell of collecting duct is the main responsible for hydrogen secretion into the urine. The carbon dioxide, which is generated in the cells and enters from the blood, is changed to carbonic acid. This carbonic acid is divided into hydrogen ion and bicarbonate ion. Intracellular CA II catalyses the formation of these ions. The hydrogen ion is secreted into the lumen by the luminal H(+)-ATPase. The bicarbonate ion is transported to the blood side by the anion exchanger type 1. Hydrogen ion in the lumen is trapped by urinary buffers. These include ammonium and phosphate.

[Genes]
- ATP4A (103234521): ATPase H+/K+ transporting alpha subunit [K01542; EC 7.2.2.19]
- ATP4B (103214853): ATPase H+/K+ transporting beta subunit [K01543; EC 7.2.2.19]
- ATP6V1A (103228299): ATPase H+ transporting V1 subunit [K02145; EC 7.1.2.2]
- ATP6V0D1 (103233279): ATPase H+ transporting V0 subunit d1 [K02146]
- ATP6V0D2 (103237075): ATPase H+ transporting V0 subunit d2 [K02146]
- ATP6V1B2 (103215418): ATPase H+ transporting V1 subunit B2 [K02147]
- ATP6V1B1 (103220084): ATPase H+ transporting V1 subunit B1 [K02147]
- ATP6V1C2 (103220817): ATPase H+ transporting V1 subunit C2 [K02148]
- ATP6V1C1 (103237247): ATPase H+ transporting V1 subunit C1 [K02148]
- ATP6V1D (103229206): ATPase H+ transporting V1 subunit [K02149]
- ATP6V1E2 (103220345): ATPase H+ transporting V1 subunit E2 [K02150]
- ATP6V1E1 (103222872): ATPase H+ transporting V1 subunit E1 [K02150]
- ATP6V1F (103226868): ATPase H+ transporting V1 subunit F [K02151]
- ATP6V1G1 (103218965): ATPase H+ transporting V1 subunit G1 [K02152]
- ATP6V1G2 (103221764): ATPase H+ transporting V1 subunit G2 [K02152]
- ATP6V1G3 (103230366): ATPase H+ transporting V1 subunit G3 [K02152]
- ATP6V0E2 (103227203): ATPase H+ transporting V0 subunit e2 [K02153]
- ATP6V0E1 (103244984): ATPase H+ transporting V0 subunit e1 [K02153]
- TCIRG1 (103215553): T-cell immune regulator 1, ATPase H+ transporting V0 subunit a3 [K02154]
- ATP6V0A4 (103227405): ATPase H+ transporting V0 subunit a4 [K02154]
- ATP6V0A2 (103239340): ATPase H+ transporting V0 subunit a2 [K02154]
- ATP6V0A1 (103243409): ATPase H+ transporting V0 subunit a1 [K02154]
- 103221492: V-type proton ATPase 16 kDa proteolipid subunit-like [K02155]
- ATP6V0C (103226843): ATPase H+ transporting V0 subunit c [K02155]
- CLCNKB (103225532): chloride voltage-gated channel Kb [K05018]
- SLC4A1 (103243327): solute carrier family 4 member 1 (Diego blood group) [K06573]
- SLC12A7 (103214921): solute carrier family 12 member 7 [K13627]
- CA2 (103237071): carbonic anhydrase 2 [K18245; EC 4.2.1.1]
